Solute transport > carrier-mediated transport > ZIP family > metal cation transporter (ZTP)
Aegilops tauschii, MapMan bin assignment (PLAZA 5.0)

Identifier: 24.2.11.4
Parent bin: Solute transport > carrier-mediated transport > ZIP family

Genes assigned to this bin (1):
- AET6Gv20416600
